Lysine metabolism in Dialister micraerophilus DSM 19965
Subsystem of AGORA2 Dialister micraerophilus DSM 19965, a genome-scale metabolic model of Dialister micraerophilus DSM 19965, version 2.01. It holds 4 reactions and 3 genes.

1. L,L-diaminopimelate aminotransferase (26DAPLLAT), EC 2.6.1.83
   LL-2,6-Diaminoheptanedioate + 2-Oxoglutarate <=> L-glutamate + H2O + H+ + 2,3,4,5-Tetrahydrodipicolinate  (cytosol)
   Genes: HMPREF9083_RS05830

2. diaminopimelate epimerase (DAPE), EC 5.1.1.7
   LL-2,6-Diaminoheptanedioate <=> meso-2,6-Diaminoheptanedioate  (cytosol)
   Genes: HMPREF9083_RS00145

3. diaminopimelate decarboxylase (DAPDC), EC 4.1.1.20
   meso-2,6-Diaminoheptanedioate + H+ => CO2 + L-lysine  (cytosol)
   Genes: HMPREF9083_RS05715

4. L-2-Amino-6-oxopimelate conversion to 2,3,4,5-Tetrahydrodipicolinate (spontaneous) (L2A6ODs)
   L-2-Amino-6-oxopimelate => H2O + H+ + 2,3,4,5-Tetrahydrodipicolinate  (cytosol)